urate conversion to allantoin II

Organism: Amborella trichopoda
Source: AmborellaCyc enzyme list, placed on PMN pathways by enzyme name (computationally predicted pathway/genome database)

Reaction steps:
1. urate + NADH + H+ + dioxygen => (S)-5-hydroxyisourate + NAD+ + H2O (EC 1.14.13.113; RXN-11186)
   enzyme: FAD-dependent urate hydroxylase, encoded by V1.0_SCAFFOLD00040.30, V1.0_SCAFFOLD00001.306, V1.0_SCAFFOLD00071.174, V1.0_SCAFFOLD00071.173
2. (S)-5-hydroxyisourate + H2O => (S)-2-oxo-4-hydroxy-4-carboxy-5-ureidoimidazoline + H+ (EC 3.5.2.17; 3.5.2.17-RXN)
   enzyme: 5-hydroxyisourate hydrolase, encoded by V1.0_SCAFFOLD00149.65
3. H+ + (S)-2-oxo-4-hydroxy-4-carboxy-5-ureidoimidazoline => (S)-(+)-allantoin + CO2 (EC 4.1.1.97; RXN-6201)
   enzyme: 5-hydroxy-2-oxo-4-ureido-2,5-dihydro-1H imidazole-5-carboxylate decarboxylase, encoded by V1.0_SCAFFOLD00149.65

Genes (5): V1.0_SCAFFOLD00040.30, V1.0_SCAFFOLD00001.306, V1.0_SCAFFOLD00071.174, V1.0_SCAFFOLD00071.173, V1.0_SCAFFOLD00149.65

Identifier: PWY-7394
Pathway class: Urate Degradation
Linked pathways: (S)-(+)-allantoin -> Allantoin Degradation
Evidence in the reference record: computational

Summary (from the reference record of this pathway):
Summary from MetaCyc:

The purine degradation pathway plays an important role in nitrogen metabolism in most organisms. The final product of de novo purine biosynthesis, IMP, is degraded through sequential enzymatic steps into urate, which contains a high level of nitrogen [PMID 11891236] (see purine nucleotides degradation II (aerobic)). In most organisms, including some bacteria, plants, and certain animals, urate is metabolized via a common pathway, producing the stereospecific form (S)-(+)-allantoin as the final product [PMID 16317038]. Some organisms that are not able to degrade urate include humans, apes, birds and reptiles [PMID 16462750].

It has previously been thought that allantoin is formed from urate in a single step, catalyzed by urate oxidase. However, it is now established that the process involves three different enzymes [PMID 16462750]. In the first step of the pathway urate is oxidized to (S)-5-hydroxyisourate. There are four analogous types of urate hydroxylase enzymes, all of which hydroxylate urate to (S)-5-hydroxyisourate. The first type, encoded by the G-10284 gene, was discovered in Glycine max [PMID 16593585]. The other three types are represented by the HpxO from Klebsiella pneumoniae [PMID 19260710], HpyO from Xanthomonas campestris [PMID 23760935], and PuuD from Agrobacterium tumefaciens [PMID 26349049].

(S)-5-hydroxyisourate is relatively unstable, and indeed decomposes in vitro to yield allantoin. However, this spontaneous reaction is unlikely to be physiologically relevant, because spontaneous decomposition yields racemic allantoin, while organisms contain mostly the (S)-(+)-allantoin enantiomer.

An enzyme that catalyzes the hydrolysis of the N1-C6 bond of (S)-5-hydroxyisourate, forming (S)-2-oxo-4-hydroxy-4-carboxy-5-ureidoimidazoline, has been discovered and isolated from Glycine max [PMID 10567345]. An enzyme that catalyzes the decarboxylation of (S)-2-oxo-4-hydroxy-4-carboxy-5-ureidoimidazoline to (S)-(+)-allantoin was first discovered in mouse [PMID 16462750] and eventually purified from Klebsiella pneumoniae [PMID 20826786].
